A KEGG organism pathway
Organism: Pseudodesulfovibrio cashew (Prokaryotes > Bacteria > Thermodesulfobacteriota > Pseudodesulfovibrio)
Derived from the reference map by orthology, which does not show that the pathway is active here.

## Reaction sequence 1
1) Choline => Betaine aldehyde. Choline + Acceptor <=> Betaine aldehyde + Reduced acceptor (R01025, EC 1.1.99.1). Catalysed by choline dehydrogenase: betA (GM415_09870).
2) Betaine aldehyde => Betaine. Betaine aldehyde + NAD+ + H2O <=> Betaine + NADH + 2 H+ (R02565, EC 1.2.1.8). Catalysed by betaine-aldehyde dehydrogenase: betB (GM415_09865). Alternatively: Betaine aldehyde + NADP+ + H2O <=> Betaine + NADPH + 2 H+ (R02566, EC 1.2.1.8). Catalysed by betaine-aldehyde dehydrogenase: betB.

## Reaction sequence 2 (genes listed for only part of it)
1) Tetrahydrofolate <=> 5,10-Methylenetetrahydrofolate. 5,10-Methylenetetrahydrofolate + Glycine + H2O <=> Tetrahydrofolate + L-Serine (R00945, EC 2.1.2.1). Catalysed by glycine hydroxymethyltransferase: GM415_08195.
2) 5,10-Methylenetetrahydrofolate <=> 5,10-Methenyltetrahydrofolate. 5,10-Methylenetetrahydrofolate + NADP+ <=> 5,10-Methenyltetrahydrofolate + NADPH (R01220, EC 1.5.1.5). Catalysed by methylenetetrahydrofolate dehydrogenase (NADP+) / methenyltetrahydrofolate cyclohydrolase: folD (GM415_02855).
3) 5,10-Methenyltetrahydrofolate <=> 10-Formyltetrahydrofolate. 5,10-Methenyltetrahydrofolate + H2O <=> 10-Formyltetrahydrofolate + H+ (R01655, EC 3.5.4.9). Catalysed by methylenetetrahydrofolate dehydrogenase (NADP+) / methenyltetrahydrofolate cyclohydrolase: folD.
4) 10-Formyltetrahydrofolate <=> Tetrahydrofolate. Reaction R00943. No gene is listed for this step.

## Reaction sequence 3 (genes listed for only part of it)
1) L-Methionine => S-Adenosyl-L-methionine. Orthophosphate + Diphosphate + S-Adenosyl-L-methionine <=> ATP + L-Methionine + H2O (R00177, EC 2.5.1.6). Catalysed by S-adenosylmethionine synthetase: GM415_01275.
2) S-Adenosyl-L-methionine => S-Adenosyl-L-homocysteine. Reaction R04858. No gene is listed for this step.
3) S-Adenosyl-L-homocysteine => L-Homocysteine. S-Adenosyl-L-homocysteine + H2O <=> Adenosine + L-Homocysteine (R00192, EC 3.13.2.1). Catalysed by adenosylhomocysteinase: GM415_09845.
4) L-Serine + L-Homocysteine => L-Cystathionine. Reaction R01290. No gene is listed for this step.

## Further reactions
5-Methyltetrahydrofolate <=> Tetrahydrofolate. 5-Methyltetrahydrofolate + L-Homocysteine <=> Tetrahydrofolate + L-Methionine (R00946, EC 2.1.1.13). Catalysed by 5-methyltetrahydrofolate--homocysteine methyltransferase: GM415_06665.
Tetrahydrofolate <=> 5,10-Methylenetetrahydrofolate. [Protein]-S8-aminomethyldihydrolipoyllysine + Tetrahydrofolate <=> Dihydrolipoylprotein + 5,10-Methylenetetrahydrofolate + Ammonia (R04125, EC 2.1.2.10). Catalysed by glycine cleavage system T protein (aminomethyltransferase): gcvT (GM415_14105).
5,10-Methylenetetrahydrofolate <=> Tetrahydrofolate. 5,10-Methylenetetrahydrofolate + dUMP + NADPH + H+ <=> Tetrahydrofolate + dTMP + NADP+ (R06613, EC 2.1.1.148). Catalysed by thymidylate synthase (FAD): GM415_12020.
5,10-Methylenetetrahydrofolate => 5-Methyltetrahydrofolate. 5-Methyltetrahydrofolate + NAD+ <=> 5,10-Methylenetetrahydrofolate + NADH + H+ (R07168, EC 1.5.1.54). Catalysed by methylenetetrahydrofolate reductase (NADH): GM415_03940, metF (GM415_12750).
5,10-Methenyltetrahydrofolate => Folinic acid. Folinic acid <=> 5,10-Methenyltetrahydrofolate + H2O (R02300, EC 2.1.2.10). Catalysed by glycine cleavage system T protein (aminomethyltransferase): gcvT.
Folinic acid => 5,10-Methenyltetrahydrofolate. ATP + Folinic acid + H+ <=> ADP + Orthophosphate + 5,10-Methenyltetrahydrofolate (R02301, EC 6.3.3.2). Catalysed by 5-formyltetrahydrofolate cyclo-ligase: GM415_03120.
5,10-Methenyltetrahydrofolate => Tetrahydrofolate. 5'-Phosphoribosylglycinamide + 5,10-Methenyltetrahydrofolate + H2O <=> 5'-Phosphoribosyl-N-formylglycinamide + Tetrahydrofolate (R04326, EC 2.1.2.2). Catalysed by phosphoribosylglycinamide formyltransferase 1: purN (GM415_07875).
10-Formyltetrahydrofolate => Tetrahydrofolate. 10-Formyltetrahydrofolate + H2O <=> Formate + Tetrahydrofolate (R00944, EC 3.5.1.10). Catalysed by formyltetrahydrofolate deformylase: purU (GM415_00850).
10-Formyltetrahydrofolate <=> Tetrahydrofolate. 10-Formyltetrahydrofolate + 5'-Phosphoribosylglycinamide <=> Tetrahydrofolate + 5'-Phosphoribosyl-N-formylglycinamide (R04325, EC 2.1.2.2). Catalysed by phosphoribosylglycinamide formyltransferase 1: purN.
10-Formyltetrahydrofolate <=> Tetrahydrofolate. 10-Formyltetrahydrofolate + 1-(5'-Phosphoribosyl)-5-amino-4-imidazolecarboxamide <=> Tetrahydrofolate + 1-(5'-Phosphoribosyl)-5-formamido-4-imidazolecarboxamide (R04560, EC 2.1.2.3). Catalysed by phosphoribosylaminoimidazolecarboxamide formyltransferase / IMP cyclohydrolase: GM415_11030.

## Other genes on the map
GM415_16435: aminomethyl-transferring glycine dehydrogenase subunit GcvPA [K00282; EC 1.4.4.2]
GM415_16440: aminotransferase class V-fold PLP-dependent enzyme [K00283; EC 1.4.4.2]
GM415_16445: FAD-dependent oxidoreductase [K00382; EC 1.8.1.4]
lpdA (GM415_17685): dihydrolipoyl dehydrogenase [K00382; EC 1.8.1.4]
gcvH (GM415_16430): glycine cleavage system protein GcvH [K02437]
gcvH (GM415_17680): glycine cleavage system protein GcvH [K02437]

## Compounds on the reference map, across all species
Tetrahydrofolate; 5,10-Methylenetetrahydrofolate; 10-Formyltetrahydrofolate; Dihydrofolate; 5-Methyltetrahydrofolate; 5,10-Methenyltetrahydrofolate; Folate; 5-Formiminotetrahydrofolate; Folinic acid

Name of this pathway: One carbon pool by folate - Pseudodesulfovibrio cashew
KEGG pathway psel00670
Class: Metabolism > Metabolism of cofactors and vitamins

## Modules complete in this genome
Betaine biosynthesis, choline => betaine (M00555)
Glycine cleavage system (M00621)

## Related pathways
Folate biosynthesis
